# O-Antigen nucleotide sugar biosynthesis - Psychrobacter urativorans
KEGG pathway pur00541
Organism: Psychrobacter urativorans (Prokaryotes > Bacteria > other Gammaproteobacteria > Psychrobacter)
Genes are placed on KEGG's reference pathway by orthology. The organism may not use every step.
Class: Metabolism > Glycan biosynthesis and metabolism

[UDP-GalNAcA biosynthesis, UDP-GlcNAc => UDP-GalNAcA (module M01036, complete in this genome)]
Step 1: UDP-N-acetyl-alpha-D-glucosamine => UDP-N-acetyl-2-amino-2-deoxy-D-glucuronate. UDP-N-acetyl-alpha-D-glucosamine + 2 NAD+ + H2O <=> UDP-N-acetyl-2-amino-2-deoxy-D-glucuronate + 2 NADH + 2 H+ (R00421, EC 1.1.1.136). Catalysed by UDP-N-acetyl-D-glucosamine/UDP-N-acetyl-D-galactosamine dehydrogenase: AOC03_03130.
Step 2: UDP-N-acetyl-2-amino-2-deoxy-D-glucuronate <=> UDP-N-acetyl-D-galactosaminuronic acid (R08706, EC 5.1.3.45). Catalysed by UDP-N-acetylglucosamine/UDP-N-acetyl-alpha-D-glucosaminouronate 4-epimerase: AOC03_03125.
Step 3: From the substrate of step 1: UDP-N-acetyl-alpha-D-glucosamine <=> UDP-N-acetyl-D-galactosamine (R00418, EC 5.1.3.7). Catalysed by UDP-N-acetylglucosamine/UDP-N-acetyl-alpha-D-glucosaminouronate 4-epimerase: AOC03_03125.
Step 4: UDP-N-acetyl-D-galactosamine => UDP-N-acetyl-D-galactosaminuronic acid. UDP-N-acetyl-D-galactosamine + 2 NAD+ + H2O <=> UDP-N-acetyl-D-galactosaminuronic acid + 2 NADH + 2 H+ (R06894, EC 1.1.1.-). Catalysed by UDP-N-acetyl-D-glucosamine/UDP-N-acetyl-D-galactosamine dehydrogenase: AOC03_03130.

[Further reactions]
- UDP-glucose => UDP-glucuronate. UDP-glucose + H2O + 2 NAD+ <=> UDP-glucuronate + 2 NADH + 2 H+ (R00286, EC 1.1.1.22). Catalysed by UDPglucose 6-dehydrogenase: AOC03_07005.
- D-Glucose 1-phosphate <=> UDP-glucose. UTP + D-Glucose 1-phosphate <=> Diphosphate + UDP-glucose (R00289, EC 2.7.7.9). Catalysed by UTP--glucose-1-phosphate uridylyltransferase: AOC03_06995.
- N-Acetyl-alpha-D-glucosamine 1-phosphate => UDP-N-acetyl-alpha-D-glucosamine. UTP + N-Acetyl-alpha-D-glucosamine 1-phosphate <=> Diphosphate + UDP-N-acetyl-alpha-D-glucosamine (R00416, EC 2.7.7.23). Catalysed by bifunctional UDP-N-acetylglucosamine pyrophosphorylase / glucosamine-1-phosphate N-acetyltransferase: glmU (AOC03_05965).

[Other genes on the map]
- AOC03_09950: hypothetical protein [K01784; EC 5.1.3.2]
- AOC03_06990: UDP-glucose 4-epimerase [K01784; EC 5.1.3.2]
- AOC03_07010: phosphomannomutase [K01840; EC 5.4.2.8]

[Modules complete in this genome]
- CMP-KDO biosynthesis, ribulose-5P => CMP-KDO (M00063)
- UDP-GalNAcA biosynthesis, UDP-GlcNAc => UDP-GalNAcA (M01036)
